Organism: Tripterygium wilfordii
Source: MapMan bin assignment (PLAZA 5.0)

Protein factor (1):
TWI12G1326

Protein factor (1):
TWI34G0066

Protein factor (1):
TWI34G1432

MapMan bin: RNA processing > pre-mRNA splicing > U12-type-intron-specific minor spliceosome > U11 small nuclear ribonucleoprotein particle (snRNP)
Identifier: 16.2.4.1
Parent bin: RNA processing > pre-mRNA splicing > U12-type-intron-specific minor spliceosome
Child terms with annotated genes: RNA processing > pre-mRNA splicing > U12-type-intron-specific minor spliceosome > U11 small nuclear ribonucleoprotein particle (snRNP) > protein factor (U11-35K) (1); RNA processing > pre-mRNA splicing > U12-type-intron-specific minor spliceosome > U11 small nuclear ribonucleoprotein particle (snRNP) > protein factor (U11-48K) (1); RNA processing > pre-mRNA splicing > U12-type-intron-specific minor spliceosome > U11 small nuclear ribonucleoprotein particle (snRNP) > protein factor (U11-59K) (1)
